EMBL GEMs Bifidobacterium bohemicum DSM 22767: Transport, Outer Membrane Porin
Organism: Bifidobacterium bohemicum DSM 22767
38 reactions and 2 genes.
The model file names no subsystems; reactions are grouped by the subsystem or pathway that their identifiers have in BiGG, VMH, KEGG or MetaCyc, so a group may be only a fragment of its pathway.

reaction | equation | compartment | EC | gene rule | PMID
12PPDRtex: (R)-Propane-1,2-diol transport via diffusion (extracellular to periplasm) | (R)-Propane-1,2-diol [extracellular space] <=> (R)-Propane-1,2-diol [periplasm] | several | - | - | -
2PGtex: D Glycerate 2 phosphate transport via diffusion extracellular to periplasm | D-Glycerate 2-phosphate [extracellular space] <=> D-Glycerate 2-phosphate [periplasm] | several | - | - | -
3HPPtex: 3-hydroxypropionate transport via diffusion (extracellular to periplasm) | 3-Hydroxypropanoate [extracellular space] <=> 3-Hydroxypropanoate [periplasm] | several | - | - | -
3PGtex: 3 Phospho D glycerate transport via diffusion extracellular to periplasm | 3-Phospho-D-glycerate [extracellular space] <=> 3-Phospho-D-glycerate [periplasm] | several | - | - | -
ADEtex: Adenine transport via diffusion (extracellular to periplasm) | Adenine [extracellular space] <=> Adenine [periplasm] | several | - | - | -
ALAtex: L-alanine transport via diffusion (extracellular to periplasm) | L-Alanine [extracellular space] <=> L-Alanine [periplasm] | several | - | - | -
ARBtex: L-arabinose transport via diffusion (extracellular to periplasm) | L-Arabinose [extracellular space] <=> L-Arabinose [periplasm] | several | - | - | -
ARGtex: L-arginine transport via diffusion (extracellular to periplasm) | L-Arginine [extracellular space] <=> L-Arginine [periplasm] | several | - | - | -
BALAtex: Beta-alanine transport via diffusion (extracellular to periplasm) | Beta-Alanine [extracellular space] <=> Beta-Alanine [periplasm] | several | - | - | -
CD2tex: Cadmium (Cd+2) transport via diffusion (extracellular to periplasm) | Cadmium [extracellular space] <=> Cadmium [periplasm] | several | - | - | -
CITtex: Citrate transport via diffusion (extracellular to periplasm) | Citrate [extracellular space] <=> Citrate [periplasm] | several | - | - | -
CLtex: Chloride (Cl-1) transport via diffusion (extracellular to periplasm) | Chloride [extracellular space] <=> Chloride [periplasm] | several | - | - | -
DALAtex: D-Alanine transport via diffusion (extracellular to periplasm) | D-Alanine [extracellular space] <=> D-Alanine [periplasm] | several | - | - | -
DARBtex: D-arabinose transport via diffusion (extracellular to periplasm) | D Arabinose [extracellular space] <=> D Arabinose [periplasm] | several | - | WP_033521722.1 | -
DSERtex: D-serine transport via diffusion (extracellular to periplasm) | D-Serine [extracellular space] <=> D-Serine [periplasm] | several | - | - | -
FALDtex: Formaldehyde transport via diffusion (extracellular to periplasm) | Formaldehyde [extracellular space] <=> Formaldehyde [periplasm] | several | - | - | -
FE2tex: Iron (II) transport via diffusion (extracellular to periplasm) | Fe2+ [extracellular space] <=> Fe2+ [periplasm] | several | - | - | -
FE3tex: Iron (III) transport via diffusion (extracellular to periplasm) | Fe3+ [extracellular space] <=> Fe3+ [periplasm] | several | - | - | -
FRUtex: D-fructose transport via diffusion (extracellular to periplasm) | D-Fructose [extracellular space] <=> D-Fructose [periplasm] | several | - | - | -
GLYtex: Glycine transport via diffusion (extracellular to periplasm) | Glycine [extracellular space] <=> Glycine [periplasm] | several | - | - | -
H2Otex: H2O transport via diffusion (extracellular to periplasm) | H2O [extracellular space] <=> H2O [periplasm] | several | - | none (spontaneous) | -
HIStex: L-histidine transport via diffusion (extracellular to periplasm) | L-Histidine [extracellular space] <=> L-Histidine [periplasm] | several | - | - | -
Ktex: Potassium transport via diffusion (extracellular to periplasm) | Potassium [extracellular space] <=> Potassium [periplasm] | several | - | - | -
LCTStex: Lactose transport via diffusion (extracellular to periplasm) | Lactose [extracellular space] <=> Lactose [periplasm] | several | - | - | -
LYStex: L-lysine transport via diffusion (extracellular to periplasm) | L-Lysine [extracellular space] <=> L-Lysine [periplasm] | several | - | - | -
MG2tex: Magnesium (Mg+2) transport via diffusion (extracellular to periplasm) | Magnesium [extracellular space] <=> Magnesium [periplasm] | several | - | - | -
NH4tex: Ammonia transport via diffusion (extracellular to periplasm) | Ammonium [extracellular space] <=> Ammonium [periplasm] | several | - | none (spontaneous) | -
PEPtex: Phosphoenolpyruvate transport via diffusion extracellular to periplasm | Phosphoenolpyruvate [extracellular space] <=> Phosphoenolpyruvate [periplasm] | several | - | - | -
PItex: Phosphate transport via diffusion (extracellular to periplasm) | Phosphate [extracellular space] <=> Phosphate [periplasm] | several | - | - | -
PPALtex: Propanal transport via diffusion (extracellular to periplasm) | Propanal [extracellular space] <=> Propanal [periplasm] | several | - | - | -
PYDAMtex: Pyridoxamine transport via diffusion (extracellular) | Pyridoxamine [extracellular space] <=> Pyridoxamine [periplasm] | several | - | - | -
RAFFtex: Raffinose transport transport via diffusion extracellular to periplasm | Raffinose [extracellular space] <=> Raffinose [periplasm] | several | - | WP_033521722.1 | -
SKMtex: Shikimate transport via diffusion (extracellular to periplasm) | Shikimate [extracellular space] <=> Shikimate [periplasm] | several | - | - | -
SUCRtex: Sucrose transport transport via diffusion (extracellular to periplasm) | Sucrose [extracellular space] <=> Sucrose [periplasm] | several | - | - | -
SUCtpp: Sucrose transport via permease | Sucrose [periplasm] => Sucrose [cytosol] | several | - | WP_033521509.1 | -
URAtex: Uracil transport via diffusion (extracellular to periplasm) | Uracil [extracellular space] <=> Uracil [periplasm] | several | - | - | -
XYLtex: D-xylose transport via diffusion (extracellular to periplasm) | D-Xylose [extracellular space] <=> D-Xylose [periplasm] | several | - | - | -
XYLUtex: L-xylulose transport via diffusion (extracellular to periplasm) | L-Xylulose [extracellular space] <=> L-Xylulose [periplasm] | several | - | - | -

Genes: WP_033521722.1, WP_033521509.1